Target: A6IGC5
Organism: Rattus norvegicus (translated from human by orthology)
Evidence: text mining, prediction, high-throughput screens or automatic expansion of pathway diagrams; not curated as such by hand
Identifier: A6IGC5

Text-mined or predicted regulation:
- Transcription factors without a cited paper, each regulates transcription of A6IGC5: A0A8I5ZMQ8, Esr1, Foxa1, Gata3, Hnf4a, Tfap2c, Tp53 [PAZAR, DoRothEA confidence D]